L-isoleucine biosynthesis in Macrostomum lignano

Class: Amino-acid biosynthesis. Proteins placed by automatic annotation (unreviewed entries).

Sub-pathway: L-isoleucine from 2-oxobutanoate
Step 3 of 4: dihydroxy-acid dehydratase (EC 4.2.1.9). Genes: A0A1I8ISI1
  (2R,3R)-2,3-dihydroxy-3-methylpentanoate = (S)-3-methyl-2-oxopentanoate + H2O [RHEA:27694]
  (2R)-2,3-dihydroxy-3-methylbutanoate = 3-methyl-2-oxobutanoate + H2O [RHEA:24809]
